Organism: Zea mays
Source: MapMan bin assignment (MapMan store resource 537)

Genes assigned to this bin (1):
- LOC103640768 (ribonuclease H2 subunit A)

MapMan bin: Cell division > DNA replication > maturation > ribonuclease H2 complex > subunit A
Identifier: 13.1.4.1.1
Parent bin: Cell division > DNA replication > maturation > ribonuclease H2 complex
